Organism: Capsicum annuum
Source: MapMan bin assignment (PLAZA 5.0)

Auxin efflux transporter (11):
CAN.G1244.4, CAN.G128.81, CAN.G1298.12, CAN.G1495.5, CAN.G179.35, CAN.G179.36, CAN.G206.120, CAN.G319.1, CAN.G642.6, CAN.G843.60, CAN.G960.66

Auxin transporter (7):
CAN.G1238.31, CAN.G1330.19, CAN.G1693.13, CAN.G1754.2, CAN.G178.10, CAN.G625.72, CAN.G801.18

MapMan bin: Solute transport > carrier-mediated transport > BART superfamily > AEC family
Identifier: 24.2.5.2
Parent bin: Solute transport > carrier-mediated transport > BART superfamily
Child terms with annotated genes: Solute transport > carrier-mediated transport > BART superfamily > AEC family > auxin efflux transporter (PIN) (11); Solute transport > carrier-mediated transport > BART superfamily > AEC family > auxin transporter (PILS) (7)
